Biosynthesis of various antibiotics - Xenorhabdus griffiniae
KEGG pathway xgr00998
Organism: Xenorhabdus griffiniae (Prokaryotes > Bacteria > Enterobacteria > Xenorhabdus)
Derived from the reference map by orthology, which does not show that the pathway is active here.
Only part of this genome's gene assignments is listed here.
Class: Metabolism > Biosynthesis of other secondary metabolites

[Dapdiamides biosynthesis, L-2,3-diaminopropanoate => dapdiamide A/B/C (module M00904, partly present)]
Step 1: L-2,3-Diaminopropanoate => N3-Fumaroyl-L-2,3-diaminopropanoate. ATP + Fumarate + L-2,3-Diaminopropanoate <=> AMP + Diphosphate + N3-Fumaroyl-L-2,3-diaminopropanoate (R10940, EC 6.3.2.46). Catalysed by fumarate---(S)-2,3-diaminopropanoate ligase: ddaG (QL128_01995).
Step 2: N3-Fumaroyl-L-2,3-diaminopropanoate => 3-{[(2E)-4-Amino-4-oxobut-2-enoyl]amino}-L-alanine. Reaction R12352.
Step 3: 3-{[(2E)-4-Amino-4-oxobut-2-enoyl]amino}-L-alanine => Dapdiamide A. ATP + 3-{[(2E)-4-Amino-4-oxobut-2-enoyl]amino}-L-alanine + L-Valine <=> ADP + Orthophosphate + Dapdiamide A (R10942, EC 6.3.2.47). Catalysed by dapdiamide synthase: ddaF (QL128_02000).
Step 4: From the product of step 2: 3-{[(2E)-4-Amino-4-oxobut-2-enoyl]amino}-L-alanine => Dapdiamide B. ATP + 3-{[(2E)-4-Amino-4-oxobut-2-enoyl]amino}-L-alanine + L-Isoleucine <=> ADP + Orthophosphate + Dapdiamide B (R10943, EC 6.3.2.47). Catalysed by dapdiamide synthase: ddaF.
Step 5: From the product of step 2: 3-{[(2E)-4-Amino-4-oxobut-2-enoyl]amino}-L-alanine => Dapdiamide C. ATP + 3-{[(2E)-4-Amino-4-oxobut-2-enoyl]amino}-L-alanine + L-Leucine <=> ADP + Orthophosphate + Dapdiamide C (R10944, EC 6.3.2.47). Catalysed by dapdiamide synthase: ddaF.

[Further reactions]
- Anthraniloyl-CoA => 2-Methylquinolin-4-ol. Anthraniloyl-CoA + 2 Malonyl-CoA <=> 2-Methylquinolin-4-ol + 3 CO2 + 3 CoA (R12049, EC 2.3.1.-). Catalysed by acyl carrier protein: QL128_02695, QL128_02700.
- O-Phospho-L-serine => N-[(2S)-2-Amino-2-carboxyethyl]-L-glutamate. O-Phospho-L-serine + L-Glutamate <=> N-[(2S)-2-Amino-2-carboxyethyl]-L-glutamate + Orthophosphate (R11705, EC 2.5.1.140). Catalysed by N-(2-amino-2-carboxyethyl)-L-glutamate synthase: sbnA (QL128_02025).
